A KEGG organism pathway
Organism: Lentisphaerae bacterium WC36 (Prokaryotes > Bacteria > Lentisphaerota > unclassified Lentisphaerota)
Projected from a reference pathway through KEGG orthologs, so not all of it need apply to this organism.
Only part of this genome's gene assignments is listed here.

Reaction sequence 1 (genes listed for only part of it):
1. Pimeloyl-[acyl-carrier protein] => 8-Amino-7-oxononanoate. Reaction R10124.
2. New starting compound: Pimeloyl-CoA => 8-Amino-7-oxononanoate. Reaction R03210.
3. 8-Amino-7-oxononanoate => 7,8-Diaminononanoate. S-Adenosyl-L-methionine + 8-Amino-7-oxononanoate <=> S-Adenosyl-4-methylthio-2-oxobutanoate + 7,8-Diaminononanoate (R03231, EC 2.6.1.62). Catalysed by adenosylmethionine---8-amino-7-oxononanoate aminotransferase: bioA (LJT99_00925).
4. 7,8-Diaminononanoate => Dethiobiotin. ATP + 7,8-Diaminononanoate + CO2 <=> ADP + Orthophosphate + Dethiobiotin (R03182, EC 6.3.3.3). Catalysed by dethiobiotin synthetase: bioD (LJT99_08510).
5. Dethiobiotin => Biotin. Dethiobiotin + Sulfur donor + 2 S-Adenosyl-L-methionine + 2 e- + 2 H+ <=> Biotin + 2 L-Methionine + 2 5'-Deoxyadenosine (R01078, EC 2.8.1.6). Catalysed by biotin synthase: bioB (LJT99_13225), hydE (LJT99_13255).

Further reactions:
* Malonyl-[acp] methyl ester => 3-Ketoglutaryl-[acp] methyl ester. Malonyl-[acp] methyl ester + Malonyl-[acyl-carrier protein] <=> 3-Ketoglutaryl-[acp] methyl ester + CO2 + Acyl-carrier protein (R10115, EC 2.3.1.179). Catalysed by 3-oxoacyl-[acyl-carrier-protein] synthase II: fabF (LJT99_03355).
* Glutaryl-[acp] methyl ester => 3-Ketopimeloyl-[acp] methyl ester. Glutaryl-[acp] methyl ester + Malonyl-[acyl-carrier protein] <=> 3-Ketopimeloyl-[acp] methyl ester + CO2 + Acyl-carrier protein (R10119, EC 2.3.1.179). Catalysed by 3-oxoacyl-[acyl-carrier-protein] synthase II: fabF.
* Pimeloyl-[acyl-carrier protein] methyl ester => Pimeloyl-[acyl-carrier protein]. Pimeloyl-[acyl-carrier protein] methyl ester + H2O <=> Pimeloyl-[acyl-carrier protein] + Methanol (R09725, EC 3.1.1.85). Catalysed by pimeloyl-[acyl-carrier protein] methyl ester esterase: LJT99_15625.
* 8-Amino-7-(carboxyamino)nonanoate => Dethiobiotin. 8-Amino-7-(carboxyamino)nonanoate + ATP <=> Dethiobiotin + ADP + Orthophosphate (R12934, EC 6.3.3.3). Catalysed by dethiobiotin synthetase: bioD.

The pathway described above: Biotin metabolism - Lentisphaerae bacterium WC36
KEGG pathway lbac00780
Class: Metabolism > Metabolism of cofactors and vitamins

Biotin (vitamin H or vitamin B7) is the essential cofactor of biotin-dependent carboxylases, such as pyruvate carboxylase and acetyl-CoA carboxylase. Mammals cannot synthesize biotin, while in bacteria, fungi, and plants it is synthesized from pimelate thioester through different pathways. In E. coli and many organisms, pimelate thioester is derived from malonyl-ACP. The pathway starts with the methylation to malonyl-ACP methyl ester, followed by the fatty acid chain elongation cycle to form pimeloyl-ACP methyl ester, which is then demethylated to form pimeloyl-ACP. Pimeloyl-ACP is converted to biotin through the final four steps in the biotin bicyclic ring assembly, which are conserved among biotin-producing organisms. In B. subtilis, biotin is derived from pimeloyl-ACP formed by oxidative cleavage of long-chain acyl-ACPs. Some bacteria synthesize biotin from pimeloyl-CoA derived from pimelate. Biotin is covalently attached to biotin-dependent carboxylase by biotin protein ligase, also known as holocarboxylase synthase in mammals, to form an active holocarboxylase. After degradation of the biotinylated carboxylase into biocytin, it is further degraded by biotinidase to release free biotin, which is recycled in holocarboxylase synthesis. Biotin is catabolized by beta-oxidation of the valeric acid side chain or oxidation of sulfur in the heterocyclic ring.

Modules complete in this genome:
* Biotin biosynthesis, pimeloyl-ACP/CoA => biotin (M00123)
